UMP biosynthesis via salvage pathway in Hymenobacter taeanensis

Class: Pyrimidine metabolism. Proteins placed by automatic annotation (unreviewed entries).

Other members. Genes: HMJ29_03260 (A0A6M6BCT5)
